One subsystem of Gut microbiome atlas model msp_0272, a genome-scale metabolic model of unclassified Blautia (metagenomic species pangenome msp_0272): 9 reactions.
The model file names no subsystems; reactions are grouped by the subsystem or pathway that their identifiers have in BiGG, VMH, KEGG or MetaCyc, so a group may be only a fragment of its pathway.

reaction | equation | compartment | EC | gene rule | PMID
L-Tryptophan:2-oxoglutarate aminotransferase | 2-Oxoglutarate + L-Tryptophan <-> L-Glutamate + Indolepyruvate | cytosol | 2.6.1.27 | - | -
5-Hydroxy-L-tryptophan:2-oxoglutarate aminotransferase | 2-Oxoglutarate + 5-Hydroxy-L-tryptophan <-> L-Glutamate + 5-Hydroxyindolepyruvate | cytosol | 2.6.1.27 | - | -
N-Formylanthranilate amidohydrolase | H2O + Formylanthranilate <-> Formate + H+ + Anthranilate | cytosol | 3.5.1.9 | - | -
N-Formyl-L-kynurenine amidohydrolase | H2O + N-Formylkynurenine <-> Formate + H+ + L-Kynurenine | cytosol | 3.5.1.9 | - | -
Aryl-formylamine amidohydrolase | H2O + 5-Hydroxy-N-formylkynurenine <-> Formate + H+ + 5-Hydroxykynurenine | cytosol | 3.5.1.9 | - | -
5-Hydroxykynurenine:2-oxoglutarate aminotransferase | 5-Hydroxykynurenine + 2-Oxo acid <-> H+ + 4-(2-Amino-5-hydroxyphenyl)-2,4-dioxobutanoate + Amino acid | cytosol | 2.6.1.27 | - | -
Indole-3-acetaldehyde:NAD+ oxidoreductase | H2O + NAD + Indoleacetaldehyde -> NADH + 2 H+ + Indoleacetate | cytosol | 1.2.1.3 | - | -
5-Hydroxyindoleacetaldehyde:NAD+ oxidoreductase | H2O + NAD + 5-Hydroxyindoleacetaldehyde -> NADH + 2 H+ + 5-Hydroxyindoleacetate | cytosol | 1.2.1.3 | - | -
Hydorogen-peroxide:hydrogen-peroxide oxidoreductase | 4 O2 + 2 3-Hydroxyanthranilate -> 2 H2O2 + 2 O2- + Cinnavalininate | cytosol | 1.11.1.6 | - | -

Subsystem: Tryptophan metabolism